DUMP biosynthesis in Chitinophaga caeni

Class: Pyrimidine metabolism. Proteins placed by automatic annotation (unreviewed entries).

Sub-pathway: dUMP from dCTP (dUTP route)
Step 2 of 2: dUTP diphosphatase (EC 3.6.1.23). Genes: dut (COR50_02965, A0A291R0I1)
  dUTP + H2O = dUMP + diphosphate + H(+) [RHEA:10248]
